KBase model GCF_001578105.1: Carotenoid biosynthesis
Organism: Martelella sp. AD-3
3 reactions and 1 gene.
The model file names no subsystems; reactions are grouped by the subsystem or pathway that their identifiers have in BiGG, VMH, KEGG or MetaCyc, so a group may be only a fragment of its pathway.

1. Geranylgeranyl-diphosphate:geranylgeranyl-diphosphate geranylgeranyltransferase, EC 2.5.1.32, 2.5.1.99
   2 Geranylgeranyl diphosphate → PPi + H+ + Prephytoene diphosphate  (cytosol)
   Genes: AZF01_RS06740
   KEGG R02065

2. prephytoene diphosphate:geranylgeranyl-diphosphate geranylgeranyltransferase, EC 2.5.1.32
   Prephytoene diphosphate → PPi + H+ + 15-cis-Phytoene  (cytosol)
   Genes: AZF01_RS06740
   KEGG R04218

3. prephytoene diphosphate:geranylgeranyl-diphosphate geranylgeranyltransferase, EC 2.5.1.32
   Prephytoene diphosphate → PPi + H+ + Phytoene  (cytosol)
   Genes: AZF01_RS06740
   KEGG R07270